# ABC transporters - Mongoliitalea daihaiensis
KEGG pathway mda02010
Organism: Mongoliitalea daihaiensis (Prokaryotes > Bacteria > Bacteroidota > Mongoliitalea)
The steps and any description are KEGG's general ones. This genome's genes are matched to them by orthology.
Class: Environmental Information Processing > Membrane transport

## Interactions and regulation (reference wiring, genes placed by orthology)
Lipopolysaccharide is linked to the complex of IPZ59_15335 [wzt] + IPZ59_15385 [wzm] (relation type not given).
Fe3+ is linked to the complex of IPZ59_04510 [afuC] + IPZ59_04505 [afuB] + IPZ59_04500 [afuA] (relation type not given).
Molybdate is linked to IPZ59_13470 [modF] (relation type not given).
Lipoprotein is linked to the complex of IPZ59_12455 [lolD]/IPZ59_16375 [lolD] + IPZ59_07125 [lolC_E_F]/IPZ59_12450 [lolC_E_F]/IPZ59_17275 [lolC_E_F] (relation type not given).
Lipopolysaccharide is linked to the complex of lptB + IPZ59_02480 [lptG] + IPZ59_14835 [lptF] (relation type not given).
Heme is linked to the complex of IPZ59_20140 [ccmA] + IPZ59_10020 [ccmB] + ccsA (relation type not given).
Phospholipid is linked to the complex of IPZ59_10855 [mlaF] + IPZ59_10850 [mlaE] + IPZ59_10860 [mlaD] (relation type not given).

## Genes
IPZ59_13470: ATP-binding cassette domain-containing protein [K05776]
IPZ59_04500: Fe(3+) ABC transporter substrate-binding protein [K02012]
IPZ59_04505: iron ABC transporter permease [K02011]
IPZ59_04510: ABC transporter ATP-binding protein [K02010; EC 7.2.2.7]
IPZ59_10860: MCE family protein [K02067]
IPZ59_10850: ABC transporter permease [K02066]
IPZ59_10855: ATP-binding cassette domain-containing protein [K02065]
IPZ59_15385: ABC transporter permease [K09690]
IPZ59_15335: ABC transporter ATP-binding protein [K09691; EC 7.5.2.14]
IPZ59_07125: FtsX-like permease family protein [K09808]
IPZ59_12450: ABC transporter permease [K09808]
IPZ59_17275: ABC transporter permease [K09808]
IPZ59_12455: ABC transporter ATP-binding protein [K09810; EC 7.6.2.-]
IPZ59_16375: ABC transporter ATP-binding protein [K09810; EC 7.6.2.-]
ccsA (IPZ59_02280): cytochrome c biogenesis protein CcsA [K02195]
IPZ59_10020: heme exporter protein CcmB [K02194]
IPZ59_20140: ATP-binding cassette domain-containing protein [K02193; EC 7.6.2.5]
IPZ59_14835: LptF/LptG family permease [K07091]
IPZ59_02480: LptF/LptG family permease [K11720]
lptB (IPZ59_05125): LPS export ABC transporter ATP-binding protein [K06861; EC 7.5.2.5]
IPZ59_11665: ABC transporter permease [K09811]
IPZ59_12045: ATP-binding cassette domain-containing protein [K09812]
IPZ59_01120: ATP-binding cassette domain-containing protein [K11085; EC 7.5.2.6]
IPZ59_03125: ABC transporter ATP-binding protein [K18889]
IPZ59_01150: ABC transporter ATP-binding protein [K18890]
IPZ59_09385: peptidase domain-containing ABC transporter [K20344]
IPZ59_09425: peptidase domain-containing ABC transporter [K20344]
